Mycobacterium avium subsp. hominissuis 101115

Carbohydrate-active enzymes of this genome, by CAZy family (locus or protein name [GenBank protein]).
Taxonomy ID: 439334
Lineage: cellular organisms; Bacteria; Bacillati; Actinomycetota; Actinomycetes; Mycobacteriales; Mycobacteriaceae; Mycobacterium; Mycobacterium avium complex (MAC); Mycobacterium avium
Glycoside Hydrolases (GH) in 39 proteins; GlycosylTransferases (GT) in 55 proteins; Carbohydrate Esterases (CE) in 18 proteins; Carbohydrate-Binding Modules (CBM) in 5 proteins

GH3 (2): FCV18_11930 [QCR81773.1]; FCV18_11575 [QCR81711.1]
GH5 (2): FCV18_01510 [QCR79967.1]; FCV18_14570 [QCR82225.1]
GH6 (1): FCV18_14505 [QCR82220.1]
GH13 (5): FCV18_22060 (TreY) [QCR83461.1]; FCV18_03165 [QCR80247.1]; FCV18_12415 (TreS) [QCR81865.1]; FCV18_24300 [QCR83834.1]; FCV18_03895 [QCR80376.1]
GH15 (2): FCV18_02770 [QCR80182.1]; FCV18_22655 [QCR83569.1]
GH16 (2): FCV18_24675 [QCR83898.1]; FCV18_11200 [QCR81647.1]
GH57 (1): FCV18_06275 [QCR80789.1]
GH65 (1): FCV18_08630 [QCR81199.1]
GH76 (1): FCV18_10880 [QCR81596.1]
GH77 (1): FCV18_23820 (MalQ) [QCR83747.1]
GH92 (1): FCV18_09715 [QCR81392.1]
GH172 (1): FCV18_14725 [QCR82253.1]
GH176 (1): FCV18_18545 [QCR82861.1]
GH178 (1): FCV18_24695 [QCR83902.1]
GH183 (4): FCV18_18595 [QCR82870.1]; FCV18_14885 [QCR82278.1]; FCV18_14560 [QCR84256.1]; FCV18_00320 [QCR79786.1]
GHnc (9): FCV18_20375 [QCR83172.1]; FCV18_05990 [QCR84122.1]; FCV18_12915 [QCR84222.1]; FCV18_24400 [QCR84429.1]; FCV18_16665 [QCR82576.1]; FCV18_16135 [QCR82492.1]; FCV18_03060 [QCR80232.1]; FCV18_03400 [QCR80285.1]; FCV18_24710 [QCR83905.1]
GT1 (9): FCV18_21805 [QCR83420.1]; FCV18_06850 [QCR80889.1]; FCV18_21825 [QCR83423.1]; FCV18_19150 (fragment) [QCR82963.1]; FCV18_21800 [QCR83419.1]; FCV18_19145 (fragment) [QCR82962.1]; FCV18_05245 [QCR80611.1]; FCV18_24745 [QCR83911.1]; FCV18_05145 [QCR80592.1]
GT2 (11): FCV18_14145 [QCR82161.1]; FCV18_21840 [QCR83426.1]; FCV18_14285 [QCR82184.1]; FCV18_09275 (MftF) [QCR81318.1]; FCV18_15360 [QCR82356.1]; FCV18_09940 [QCR81431.1]; FCV18_08055 (fragment) [QCR84154.1]; FCV18_07300 [QCR80965.1]; FCV18_25440 [QCR84023.1]; FCV18_07315 [QCR80968.1]; FCV18_16760 [QCR82588.1]
GT4 (14): FCV18_07295 [QCR80964.1]; FCV18_19160 [QCR82964.1]; FCV18_20310 (GlgA) [QCR83160.1]; FCV18_10245 (MshA) [QCR81482.1]; FCV18_24705 [QCR83904.1]; FCV18_11690 [QCR81733.1]; FCV18_18540 [QCR82860.1]; FCV18_09845 [QCR81414.1]; FCV18_01280 [QCR79922.1]; FCV18_19120 [QCR82957.1]; FCV18_01900 [QCR80031.1]; FCV18_04425 [QCR80461.1]; FCV18_07210 [QCR80948.1]; FCV18_06280 [QCR80790.1]
GT9 (2): FCV18_07340 [QCR80971.1]; FCV18_07320 [QCR84142.1]
GT20 (1): FCV18_16065 [QCR82481.1]
GT28 (1): FCV18_01135 (MurG) [QCR79897.1]
GT35 (1): FCV18_03890 [QCR80375.1]
GT39 (1): FCV18_19065 [QCR82947.1]
GT51 (2): FCV18_13525 [QCR82050.1]; FCV18_15145 [QCR82323.1]
GT53 (2): FCV18_14220 [QCR82172.1]; FCV18_14240 [QCR82176.1]
GT81 (1): FCV18_20290 [QCR83156.1]
GT83 (2): FCV18_11195 [QCR81646.1]; FCV18_22420 [QCR83526.1]
GT85 (1): FCV18_14245 [QCR82177.1]
GT87 (2): FCV18_01245 [QCR79915.1]; FCV18_20015 [QCR83109.1]
GT89 (1): FCV18_14160 [QCR84244.1]
GT119 (2): FCV18_01140 (FtsW) [QCR79898.1]; FCV18_13190 [QCR82002.1]
GTnc (2): FCV18_07290 [QCR84141.1]; FCV18_19155 [QCR84336.1]
CE1 (4): FCV18_24410 [QCR83853.1]; FCV18_12400 [QCR81862.1]; FCV18_14170 [QCR84245.1]; FCV18_14165 [QCR82163.1]
CE4 (1): FCV18_19585 [QCR83037.1]
CE5 (10): FCV18_08310 [QCR84157.1]; FCV18_08870 [QCR84165.1]; FCV18_08865 [QCR81241.1]; FCV18_03240 [QCR84079.1]; FCV18_23700 [QCR83727.1]; FCV18_24775 [QCR83917.1]; FCV18_24685 [QCR83900.1]; FCV18_12585 [QCR81895.1]; FCV18_14750 [QCR82258.1]; FCV18_01770 [QCR80011.1]
CE9 (1): FCV18_08425 (NagA) [QCR81165.1]
CE14 (2): FCV18_19525 (McA) [QCR83026.1]; FCV18_20070 [QCR83120.1]
CBM2 (1): FCV18_24950 [QCR83944.1]
CBM48+GH13 (4): FCV18_22065 (GlgX) [QCR83462.1]; FCV18_22055 (TreZ) [QCR83460.1]; FCV18_03900 (GlgB) [QCR80377.1]; FCV18_07385 (GlgX) [QCR80978.1]